Organism: Crystallibacter crystallopoietes. Proteins placed by automatic annotation (unreviewed entries).

Sub-pathway: AMP from ADP
Step 1 of 1: adenylate kinase (EC 2.7.4.3). Genes: adk (SAMN04489742_3205, A0A1H1F2A9)
  AMP + ATP = 2 ADP [RHEA:12973]

Sub-pathway: AMP from adenine
Step 1 of 1: adenine phosphoribosyltransferase (EC 2.4.2.7). Genes: apt (SAMN04489742_4479, A0A1H1H0S1)
  AMP + diphosphate = 5-phospho-alpha-D-ribose 1-diphosphate + adenine [RHEA:16609]

Pathway: AMP biosynthesis via salvage pathway (purine metabolism) in Crystallibacter crystallopoietes.
